Organism: Sequoiadendron giganteum
Source: MapMan bin assignment (PLAZA 5.0)

Genes assigned to this bin (3):
- SEGI_07798
- SEGI_15902
- SEGI_21594

MapMan bin: Chromatin organisation > post-translational histone modification > histone lysine methylation > histone methylation reader activities > histone H3K36 methylation reader (EML)
Identifier: 12.3.3.9.2
Parent bin: Chromatin organisation > post-translational histone modification > histone lysine methylation > histone methylation reader activities
